TRNA-queuosine biosynthesis in Campylobacter rectus RM3267

Class: tRNA modification. Proteins placed by automatic annotation (unreviewed entries).

Member: preQ1 synthase (EC 1.7.1.13). Genes: queF (CAMRE0001_0287, B9CY82)
  7-aminomethyl-7-carbaguanine + 2 NADP(+) = 7-cyano-7-carbaguanine + 2 NADPH + 3 H(+) [RHEA:13409]
Member: tRNA-guanosine(34) preQ1 transglycosylase (EC 2.4.2.29). Genes: tgt (CAMRE0001_2941, B9D297)
  7-aminomethyl-7-carbaguanine + guanosine(34) in tRNA = 7-aminomethyl-7-carbaguanosine(34) in tRNA + guanine [RHEA:24104]
Member: S-adenosylmethionine:tRNA ribosyltransferase-isomerase (EC 2.4.99.17). Genes: queA (CAMRE0001_0652, B9D1J1)
  7-aminomethyl-7-carbaguanosine(34) in tRNA + S-adenosyl-L-methionine = epoxyqueuosine(34) in tRNA + adenine + L-methionine + 2 H(+) [RHEA:32155]
Member: epoxyqueuosine reductase (EC 1.17.99.6). Genes: queH (CAMRE0001_1940, B9CYV3)
  epoxyqueuosine(34) in tRNA + AH2 = queuosine(34) in tRNA + A + H2O [RHEA:32159]
